MapMan bin: Cell wall organisation > hemicellulose > xylan
Species: Chenopodium quinoa
Database: MapMan bin assignment (MapMan store resource 546)
Identifier: 21.2.2
Parent bin: Cell wall organisation > hemicellulose
Child terms with annotated genes: Cell wall organisation > hemicellulose > xylan > biosynthesis (37); Cell wall organisation > hemicellulose > xylan > modification and degradation (23)

Cell wall organisation > hemicellulose > xylan > biosynthesis (37):
aur62000831-ra, aur62000832-ra, aur62003204-ra, aur62003606-ra, aur62003925-ra, aur62005142-ra, aur62005143-ra, aur62008023-ra, aur62008738-ra, aur62009304-ra, aur62011402-ra, aur62013497-ra, aur62013499-ra, aur62014953-ra, aur62016655-ra, aur62017917-ra, aur62022411-ra, aur62025499-ra, aur62026323-ra, aur62026521-ra, aur62026772-ra, aur62026774-ra, aur62026775-ra, aur62026779-ra, aur62029184-ra,
aur62032210-ra, aur62033829-ra, aur62035281-ra, aur62035753-ra, aur62038239-ra, aur62040038-ra, aur62040389-ra, aur62041719-ra, aur62041779-ra, aur62042168-ra, aur62043018-ra, aur62043376-ra

Cell wall organisation > hemicellulose > xylan > modification and degradation (23):
- aur62001921-ra
- aur62003888-ra
- aur62010479-ra
- aur62012309-ra
- aur62016241-ra
- aur62019537-ra
- aur62022901-ra
- aur62022949-ra
- aur62027583-ra
- aur62030259-ra
- aur62030414-ra
- aur62030483-ra
- aur62030522-ra
- aur62030523-ra
- aur62030524-ra
- aur62030768-ra
- aur62030769-ra
- aur62030770-ra
- aur62032780-ra
- aur62034971-ra
- aur62036101-ra
- aur62040107-ra
- aur62040407-ra
